Cholesterol biosynthesis in Atractosteus spatula

Class: Steroid biosynthesis. Proteins placed by automatic annotation (unreviewed entries).

Member: Delta(14)-sterol reductase (EC 1.3.1.70). Genes: Tm7sf2 (GTO95_0011068, A0A8J7NXV5)
  4,4-dimethyl-5alpha-cholesta-8,24-dien-3beta-ol + NADP(+) = 4,4-dimethyl-5alpha-cholesta-8,14,24-trien-3beta-ol + NADPH + H(+) [RHEA:18561]
Member: 7-dehydrocholesterol reductase (EC 1.3.1.21). Genes: Dhcr7 (GTO95_0002972, A0A8J7NCT2)
  cholesterol + NADP(+) = 7-dehydrocholesterol + NADPH + H(+) [RHEA:23984]
  7-dehydrodesmosterol + NADPH + H(+) = desmosterol + NADP(+) [RHEA:46740]
Member: Delta(14)-sterol reductase (EC 1.3.1.70). Genes: Lbr (GTO95_0012620, A0A8J7TJD9)
  5alpha-cholest-8,14-dien-3beta-ol + NADPH + H(+) = 5alpha-cholest-8-en-3beta-ol + NADP(+) [RHEA:46456]
  4,4-dimethyl-8,14-cholestadien-3beta-ol + NADPH + H(+) = 4,4-dimethyl-5alpha-cholest-8-en-3beta-ol + NADP(+) [RHEA:46812]
  4,4-dimethyl-5alpha-cholesta-8,24-dien-3beta-ol + NADP(+) = 4,4-dimethyl-5alpha-cholesta-8,14,24-trien-3beta-ol + NADPH + H(+) [RHEA:18561]
